MapMan bin: Photosynthesis > photophosphorylation > photosystem II > assembly > thylakoid biogenesis factor (CPSFL1)
Species: Durio zibethinus
Database: MapMan bin assignment (PLAZA 5.0)
Identifier: 1.1.1.3.25
Parent bin: Photosynthesis > photophosphorylation > photosystem II > assembly

Genes assigned to this bin (1):
- Duzib068G0328
